beta-Alanine metabolism - Hymenobacter monticola
KEGG pathway hmt00410
Organism: Hymenobacter monticola (Prokaryotes > Bacteria > Bacteroidota > Hymenobacter)
The steps and any description are KEGG's general ones. This genome's genes are matched to them by orthology.
Class: Metabolism > Metabolism of other amino acids

Pyrimidine degradation, uracil => beta-alanine, thymine => 3-aminoisobutanoate (module M00046, complete in this genome):
1) Uracil <=> 5,6-Dihydrouracil. 5,6-Dihydrouracil + NAD+ <=> Uracil + NADH + H+ (R00977, EC 1.3.1.1). Catalysed by dihydropyrimidine dehydrogenase (NAD+) subunit PreT: MTP16_20745; dihydropyrimidine dehydrogenase (NAD+) subunit PreA: preA (MTP16_20740).
2) 5,6-Dihydrouracil <=> 3-Ureidopropionate. 5,6-Dihydrouracil + H2O <=> 3-Ureidopropionate (R02269, EC 3.5.2.2). Catalysed by dihydropyrimidinase: hydA (MTP16_20755).
3) 3-Ureidopropionate <=> beta-Alanine. 3-Ureidopropionate + H2O <=> beta-Alanine + CO2 + Ammonia (R00905, EC 3.5.1.6). Catalysed by beta-ureidopropionase: MTP16_20750.
4) New starting compound: Thymine => (R)-5,6-Dihydrothymine. (R)-5,6-Dihydrothymine + NAD+ <=> Thymine + NADH + H+ (R11026, EC 1.3.1.1). Catalysed by dihydropyrimidine dehydrogenase (NAD+) subunit PreT: MTP16_20745; dihydropyrimidine dehydrogenase (NAD+) subunit PreA: preA.
5) (R)-5,6-Dihydrothymine => (R)-3-Ureidoisobutyrate. (R)-5,6-Dihydrothymine + H2O <=> (R)-3-Ureidoisobutyrate (R03055, EC 3.5.2.2). Catalysed by dihydropyrimidinase: hydA.
6) (R)-3-Ureidoisobutyrate => (R)-3-Amino-2-methylpropanoate. (R)-3-Ureidoisobutyrate + H2O <=> (R)-3-Amino-2-methylpropanoate + CO2 + Ammonia (R04666, EC 3.5.1.6). Catalysed by beta-ureidopropionase: MTP16_20750.

Further reactions:
Propanoyl-CoA <=> Propenoyl-CoA. Electron-transferring flavoprotein + Propanoyl-CoA <=> Reduced electron-transferring flavoprotein + Propenoyl-CoA (R04432, EC 1.3.8.1). Catalysed by butyryl-CoA dehydrogenase: MTP16_04650.
Propenoyl-CoA <=> 3-Hydroxypropionyl-CoA. 3-Hydroxypropionyl-CoA <=> Propenoyl-CoA + H2O (R03045, EC 4.2.1.17). Catalysed by enoyl-CoA hydratase: MTP16_19755.
3-Oxopropanoate => Acetyl-CoA. 3-Oxopropanoate + CoA + NAD+ <=> Acetyl-CoA + CO2 + NADH + H+ (R00705, EC 1.2.1.18, 1.2.1.27). Catalysed by malonate-semialdehyde dehydrogenase (acetylating) / methylmalonate-semialdehyde dehydrogenase: MTP16_20770.
3-Oxopropanoate => Acetyl-CoA. 3-Oxopropanoate + CoA + NADP+ <=> Acetyl-CoA + CO2 + NADPH + H+ (R00706, EC 1.2.1.18). Catalysed by malonate-semialdehyde dehydrogenase (acetylating) / methylmalonate-semialdehyde dehydrogenase: MTP16_20770.
beta-Alanine <=> 3-Oxopropanoate. beta-Alanine + 2-Oxoglutarate <=> 3-Oxopropanoate + L-Glutamate (R00908, EC 2.6.1.55). Catalysed by taurine---2-oxoglutarate transaminase: MTP16_20765.
beta-Alanine => Pantothenate. ATP + (R)-Pantoate + beta-Alanine <=> AMP + Diphosphate + Pantothenate (R02473, EC 6.3.2.1). Catalysed by pantoate--beta-alanine ligase: panC (MTP16_06525).
3-Aminopropanal => beta-Alanine. 3-Aminopropanal + NAD+ + H2O <=> beta-Alanine + NADH + H+ (R00904, EC 1.2.1.3). Catalysed by aldehyde dehydrogenase (NAD+): MTP16_01490.
4-Aminobutyraldehyde => 4-Aminobutanoate. 4-Aminobutyraldehyde + NAD+ + H2O <=> 4-Aminobutanoate + NADH + H+ (R02549, EC 1.2.1.3). Catalysed by aldehyde dehydrogenase (NAD+): MTP16_01490.

Modules complete in this genome:
Pyrimidine degradation, uracil => beta-alanine, thymine => 3-aminoisobutanoate (M00046)
